UDP-alpha-D-xylose biosynthesis in Chionoecetes opilio

Class: Nucleotide-sugar biosynthesis. Proteins placed by automatic annotation (unreviewed entries).

Other members. Genes: uxs1 (GWK47_052578, A0A8J4YBK6)
